Pathway: Tryptophan metabolism - Neodiprion virginianus
KEGG pathway nvg00380
Organism: Neodiprion virginianus (Eukaryotes > Animals > Insects > Hymenoptera)
Genes are placed on KEGG's reference pathway by orthology. The organism may not use every step.
Only part of this genome's gene assignments is listed here.
Class: Metabolism > Amino acid metabolism

Reactions
L-Tryptophan => L-Formylkynurenine. L-Tryptophan + Oxygen <=> L-Formylkynurenine (R00678, EC 1.13.11.11). Catalysed by tryptophan 2,3-dioxygenase: vermilion (124303657).
L-Formylkynurenine => L-Kynurenine. L-Formylkynurenine + H2O <=> Formate + L-Kynurenine (R01959, EC 3.5.1.9). Catalysed by arylformamidase: KFase (124299995).
L-Kynurenine => 3-Hydroxy-L-kynurenine. L-Kynurenine + Oxygen + NADPH + H+ <=> 3-Hydroxy-L-kynurenine + NADP+ + H2O (R01960, EC 1.14.13.9). Catalysed by kynurenine 3-monooxygenase: cn (124307706).
L-Tryptophan => 5-Hydroxy-L-tryptophan. Tetrahydrobiopterin + L-Tryptophan + Oxygen <=> 5-Hydroxy-L-tryptophan + Dihydrobiopterin + H2O (R01814, EC 1.14.16.4). Catalysed by tryptophan 5-monooxygenase: Trhn (124297148).
3-Hydroxyanthranilate => Cinnavalininate. 2 3-Hydroxyanthranilate + 4 Oxygen <=> Cinnavalininate + 2 Superoxide + 2 Hydrogen peroxide + 2 H+ (R02670, EC 1.11.1.6). Catalysed by catalase: Cat (124298682).
Indole-3-acetaldehyde => Indole-3-acetate. Indole-3-acetaldehyde + NAD+ + H2O <=> Indole-3-acetate + NADH + H+ (R02678, EC 1.2.1.3). Catalysed by aldehyde dehydrogenase family 7 member A1: Aldh7A1 (124305901).
Formylanthranilate => Anthranilate. Formylanthranilate + H2O <=> Formate + Anthranilate (R00988, EC 3.5.1.9). Catalysed by arylformamidase: KFase.
L-Kynurenine => 4-(2-Aminophenyl)-2,4-dioxobutanoate. L-Kynurenine + 2-Oxoglutarate <=> 4-(2-Aminophenyl)-2,4-dioxobutanoate + L-Glutamate (R01956, EC 2.6.1.7). Catalysed by kynurenine---oxoglutarate transaminase / cysteine-S-conjugate beta-lyase / glutamine---phenylpyruvate transaminase: Kyat (124299888); kynurenine/2-aminoadipate aminotransferase: 124306966.
3-Hydroxy-L-kynurenine => 4-(2-Amino-3-hydroxyphenyl)-2,4-dioxobutanoate. 3-Hydroxy-L-kynurenine + 2-Oxoglutarate <=> 4-(2-Amino-3-hydroxyphenyl)-2,4-dioxobutanoate + L-Glutamate (R04171, EC 2.6.1.7). Catalysed by kynurenine---oxoglutarate transaminase / cysteine-S-conjugate beta-lyase / glutamine---phenylpyruvate transaminase: Kyat; kynurenine/2-aminoadipate aminotransferase: 124306966.
3-Hydroxykynurenamine => 4,8-Dihydroxyquinoline. 3-Hydroxykynurenamine + Oxygen <=> 4,8-Dihydroxyquinoline + Ammonia + Hydrogen peroxide (R04907, EC 1.4.3.4). Catalysed by monoamine oxidase: 124299191.
2-Oxoadipate => Glutaryl-CoA. 2-Oxoadipate + CoA + NAD+ <=> Glutaryl-CoA + CO2 + NADH + H+ (R01933, EC 1.2.1.-). Catalysed by dihydrolipoyl dehydrogenase: 124304018; 2-oxoglutarate dehydrogenase E2 component (dihydrolipoamide succinyltransferase): 124308552; 2-oxoadipate dehydrogenase E1 component: 124298392.
Glutaryl-CoA => Crotonoyl-CoA. Glutaryl-CoA + Electron-transferring flavoprotein <=> Crotonoyl-CoA + Reduced electron-transferring flavoprotein + CO2 (R02488, EC 1.3.8.6). Catalysed by glutaryl-CoA dehydrogenase: 124304365.
Crotonoyl-CoA => (S)-3-Hydroxybutanoyl-CoA. (S)-3-Hydroxybutanoyl-CoA <=> Crotonoyl-CoA + H2O (R03026, EC 4.2.1.17). Catalysed by enoyl-CoA hydratase / long-chain 3-hydroxyacyl-CoA dehydrogenase: Mtpalpha (124304816).
(S)-3-Hydroxybutanoyl-CoA => Acetoacetyl-CoA. (S)-3-Hydroxybutanoyl-CoA + NAD+ <=> Acetoacetyl-CoA + NADH + H+ (R01975, EC 1.1.1.35). Catalysed by 3-hydroxyacyl-CoA dehydrogenase: 124310521.
Acetoacetyl-CoA => Acetyl-CoA. 2 Acetyl-CoA <=> CoA + Acetoacetyl-CoA (R00238, EC 2.3.1.9). Catalysed by acetyl-CoA C-acetyltransferase: Acat2 (124305024).
5-Hydroxy-N-formylkynurenine => 5-Hydroxykynurenine. 5-Hydroxy-N-formylkynurenine + H2O <=> 5-Hydroxykynurenine + Formate (R04911, EC 3.5.1.9). Catalysed by arylformamidase: KFase.
5-Hydroxykynurenamine => 4,6-Dihydroxyquinoline. 5-Hydroxykynurenamine + H2O + Oxygen <=> 4,6-Dihydroxyquinoline + Ammonia + Hydrogen peroxide + H2O (R04908, EC 1.4.3.4). Catalysed by monoamine oxidase: 124299191.
Serotonin => 5-Hydroxyindoleacetaldehyde. Serotonin + H2O + Oxygen <=> 5-Hydroxyindoleacetaldehyde + Ammonia + Hydrogen peroxide (R02908, EC 1.4.3.4). Catalysed by monoamine oxidase: 124299191.
5-Hydroxyindoleacetaldehyde => 5-Hydroxyindoleacetate. 5-Hydroxyindoleacetaldehyde + NAD+ + H2O <=> 5-Hydroxyindoleacetate + H+ + NADH (R04903, EC 1.2.1.3). Catalysed by aldehyde dehydrogenase family 7 member A1: Aldh7A1.
Tryptamine => Indole-3-acetaldehyde. Tryptamine + H2O + Oxygen <=> Indole-3-acetaldehyde + Ammonia + Hydrogen peroxide (R02173, EC 1.4.3.4). Catalysed by monoamine oxidase: 124299191.
